A KEGG organism pathway
Organism: Yersinia entomophaga (Prokaryotes > Bacteria > Enterobacteria > Yersinia)
Projected from a reference pathway through KEGG orthologs, so not all of it need apply to this organism.

[Reactions]
  1-Hydroxymethylnaphthalene => 1-Naphthaldehyde. 1-Hydroxymethylnaphthalene + NAD+ <=> 1-Naphthaldehyde + NADH + H+ (R06917, EC 1.1.1.1). Catalysed by S-(hydroxymethyl)glutathione dehydrogenase / alcohol dehydrogenase: PL78_02080; acetaldehyde dehydrogenase / alcohol dehydrogenase: PL78_04810.
  (2-Naphthyl)methanol => 2-Naphthaldehyde. (2-Naphthyl)methanol + NAD+ <=> 2-Naphthaldehyde + NADH + H+ (R06927, EC 1.1.1.1). Catalysed by S-(hydroxymethyl)glutathione dehydrogenase / alcohol dehydrogenase: PL78_02080; acetaldehyde dehydrogenase / alcohol dehydrogenase: PL78_04810.

This pathway is Naphthalene degradation - Yersinia entomophaga.
KEGG pathway yeg00626
Class: Metabolism > Xenobiotics biodegradation and metabolism
